L-arginine degradation via ADI pathway in Poseidonocella pacifica

Class: Amino-acid degradation. Proteins placed by automatic annotation (unreviewed entries).

Sub-pathway: carbamoyl phosphate from L-arginine
Step 1 of 2: arginine deiminase (EC 3.5.3.6). Genes: arcA (SAMN05421688_0106, A0A1I0UZ15)
  L-arginine + H2O = L-citrulline + NH4(+) [RHEA:19597]
